Organism: Solanum tuberosum
Source: MapMan bin assignment (Mercator4 v7, UniTato)

Genes assigned to this bin (4):
Soltu.DM.06G010550, Soltu.DM.12G025390, Soltu.DM.05G014390, Soltu.DM.05G022380

MapMan bin: Vesicle trafficking > vesicle target membrane fusion > regulation > regulatory protein *(alpha-SNAP/SEC17)
Identifier: 22.8.2.5
Parent bin: Vesicle trafficking > vesicle target membrane fusion > regulation
